# Arginine biosynthesis - Xanthomonas prunicola
KEGG pathway xpr00220
Organism: Xanthomonas prunicola (Prokaryotes > Bacteria > other Gammaproteobacteria > Xanthomonas)
Derived from the reference map by orthology, which does not show that the pathway is active here.
Class: Metabolism > Amino acid metabolism

## Ornithine biosynthesis, glutamate => ornithine (module M00028, complete in this genome)
1. L-Glutamate => N-Acetyl-L-glutamate. Acetyl-CoA + L-Glutamate <=> CoA + N-Acetyl-L-glutamate (R00259, EC 2.3.1.1). Catalysed by bifunctional N-acetylglutamate synthase/kinase: MUG10_19805.
2. N-Acetyl-L-glutamate => N-Acetyl-L-glutamate 5-phosphate. ATP + N-Acetyl-L-glutamate <=> ADP + N-Acetyl-L-glutamate 5-phosphate (R02649, EC 2.7.2.8). Catalysed by bifunctional N-acetylglutamate synthase/kinase: MUG10_19805.
3. N-Acetyl-L-glutamate 5-phosphate => N-Acetyl-L-glutamate 5-semialdehyde. N-Acetyl-L-glutamate 5-semialdehyde + Orthophosphate + NADP+ <=> N-Acetyl-L-glutamate 5-phosphate + NADPH + H+ (R03443, EC 1.2.1.38). Catalysed by N-acetyl-gamma-glutamyl-phosphate reductase: argC (MUG10_19815).
4. N-Acetyl-L-glutamate 5-semialdehyde => N-Acetylornithine. N-Acetylornithine + 2-Oxoglutarate <=> N-Acetyl-L-glutamate 5-semialdehyde + L-Glutamate (R02283, EC 2.6.1.11). Catalysed by acetylornithine/N-succinyldiaminopimelate aminotransferase: MUG10_14835.
5. N-Acetylornithine => L-Ornithine. N-Acetylornithine + H2O <=> Acetate + L-Ornithine (R00669, EC 3.5.1.16). Catalysed by acetylornithine deacetylase: MUG10_19800.

## Arginine biosynthesis, glutamate => acetylcitrulline => arginine (module M00845, partly present)
1. L-Glutamate => N-Acetyl-L-glutamate. Reaction R00259 (MUG10_19805), as in step 1 of module M00028.
2. N-Acetyl-L-glutamate => N-Acetyl-L-glutamate 5-phosphate. Reaction R02649 (MUG10_19805), as in step 2 of module M00028.
3. N-Acetyl-L-glutamate 5-phosphate => N-Acetyl-L-glutamate 5-semialdehyde. Reaction R03443 (argC), as in step 3 of module M00028.
4. N-Acetyl-L-glutamate 5-semialdehyde => N-Acetylornithine. Reaction R02283 (MUG10_14835), as in step 4 of module M00028.
5. N-Acetylornithine + Carbamoyl phosphate => N-Acetyl-L-citrulline. Carbamoyl phosphate + N-Acetylornithine <=> Orthophosphate + N-Acetyl-L-citrulline (R07245, EC 2.1.3.9). Catalysed by N-acetylornithine carbamoyltransferase: MUG10_19790.
6. N-Acetyl-L-citrulline => L-Citrulline. N-Acetyl-L-citrulline + H2O <=> Acetate + L-Citrulline (R09107, EC 3.5.1.16). Catalysed by acetylornithine deacetylase: MUG10_19800.
7. L-Citrulline + L-Aspartate => N-(L-Arginino)succinate. ATP + L-Citrulline + L-Aspartate <=> AMP + Diphosphate + N-(L-Arginino)succinate (R01954, EC 6.3.4.5). Catalysed by argininosuccinate synthase: MUG10_19795.
8. N-(L-Arginino)succinate => L-Arginine + Fumarate. Reaction R01086. No gene is listed for this step.

## Ornithine-ammonia cycle (module M00978, partly present)
1. Ammonia => L-Glutamine. ATP + L-Glutamate + Ammonia <=> ADP + Orthophosphate + L-Glutamine (R00253, EC 6.3.1.2). Catalysed by glutamine synthetase: glnA (MUG10_09305), MUG10_19285, MUG10_19295.
2. L-Glutamine => Carbamoyl phosphate. 2 ATP + L-Glutamine + HCO3- + H2O <=> 2 ADP + Orthophosphate + L-Glutamate + Carbamoyl phosphate (R00575, EC 6.3.5.5). Catalysed by carbamoyl-phosphate synthase large subunit: carB (MUG10_22625); carbamoyl-phosphate synthase small subunit: carA (MUG10_22635).
3. Carbamoyl phosphate => L-Citrulline. Reaction R01398. No gene is listed for this step.
4. L-Citrulline => N-(L-Arginino)succinate. Reaction R01954 (MUG10_19795), as in step 7 of module M00845.
5. N-(L-Arginino)succinate => L-Arginine. Reaction R01086. No gene is listed for this step.
6. L-Arginine => CO2 + Ammonia. Reaction R13308. No gene is listed for this step.

## Further reactions
* L-Arginine => L-Ornithine + Urea. L-Arginine + H2O <=> L-Ornithine + Urea (R00551, EC 3.5.3.1). Catalysed by arginase: rocF (MUG10_12095).
* L-Glutamate <=> Ammonia. L-Glutamate + NAD+ + H2O <=> 2-Oxoglutarate + Ammonia + NADH + H+ (R00243, EC 1.4.1.2). Catalysed by glutamate dehydrogenase: MUG10_19180.
* L-Glutamine => Ammonia. L-Glutamine + H2O <=> L-Glutamate + Ammonia (R00256, EC 6.3.5.5). Catalysed by carbamoyl-phosphate synthase large subunit: carB; carbamoyl-phosphate synthase small subunit: carA.
* 2-Oxoglutarate => L-Glutamate. L-Alanine + 2-Oxoglutarate <=> Pyruvate + L-Glutamate (R00258, EC 2.6.1.2). Catalysed by alanine-synthesizing transaminase: MUG10_14300.

## Modules complete in this genome
* Ornithine biosynthesis, glutamate => ornithine (M00028)
